Organism: Ananas comosus
Source: MapMan bin assignment (PLAZA 5.0)

Genes assigned to this bin (2):
- LOC109703608 (cytochrome c oxidase subunit 6b-1-like)
- LOC109725842 (cytochrome c oxidase subunit 6b-2)

MapMan bin: Cellular respiration > oxidative phosphorylation > cytochrome c oxidase complex > core components > component COX6b
Identifier: 2.4.5.1.7
Parent bin: Cellular respiration > oxidative phosphorylation > cytochrome c oxidase complex > core components
